O-Antigen repeat unit biosynthesis - Neobacillus novalis
KEGG pathway nnv00542
Organism: Neobacillus novalis (Prokaryotes > Bacteria > Bacilli > Neobacillus)
Projected from a reference pathway through KEGG orthologs, so not all of it need apply to this organism.
Class: Metabolism > Glycan biosynthesis and metabolism

O-antigen is a repetitive glycan polymer synthesized as the most variable part in the lipopolysaccharide (LPS) biosynthesis (map00541). Structural diversity of O-antigen repeat units results from genetic diversity as summarized here for completely sequenced Escherichia coli genomes, many of which are for pathogenic strains.

## Genes
QNH39_22915: MraY family glycosyltransferase [K02851; EC 2.7.8.33, 2.7.8.35]
QNH39_22935: MraY family glycosyltransferase [K02851; EC 2.7.8.33, 2.7.8.35]
